L-tryptophan biosynthesis in Cladophialophora immunda

Class: Amino-acid biosynthesis. Proteins placed by automatic annotation (unreviewed entries).

Sub-pathway: L-tryptophan from chorismate
Step 4 of 5: indole-3-glycerol-phosphate synthase (EC 4.1.1.48); phosphoribosylanthranilate isomerase (EC 5.3.1.24); anthranilate synthase (EC 4.1.3.27). Genes: PV07_04649 (A0A0D2CET2)
  1-(2-carboxyphenylamino)-1-deoxy-D-ribulose 5-phosphate + H(+) = (1S,2R)-1-C-(indol-3-yl)glycerol 3-phosphate + CO2 + H2O [RHEA:23476]
  N-(5-phospho-beta-D-ribosyl)anthranilate = 1-(2-carboxyphenylamino)-1-deoxy-D-ribulose 5-phosphate [RHEA:21540]
  chorismate + L-glutamine = anthranilate + pyruvate + L-glutamate + H(+) [RHEA:21732]
Step 5 of 5: tryptophan synthase (EC 4.2.1.20). Genes: PV07_01882 (A0A0D2CVN3)
  (1S,2R)-1-C-(indol-3-yl)glycerol 3-phosphate + L-serine = D-glyceraldehyde 3-phosphate + L-tryptophan + H2O [RHEA:10532]

Not placed at a step:
Other members. Genes: PV07_10601 (A0A0D2AJ53)
